MapMan bin: Cell cycle > interphase > DNA replication > preinitiation > MCM replicative DNA helicase complex > ETG1 associated component
Species: Chondrus crispus
Database: MapMan bin assignment (Mercator4 X4, Ensembl Plants 39)
Identifier: 13.2.2.1.2.7
Parent bin: Cell cycle > interphase > DNA replication > preinitiation > MCM replicative DNA helicase complex

Genes assigned to this bin (1):
- CHC_T00001920001 (hypothetical protein)
